# RNA biosynthesis > RNA polymerase II-dependent transcription > transcription co-activation > MEDIATOR complex > middle module

Organism: Solanum lycopersicum
Source: MapMan bin assignment (MapMan store resource 539)

RNA biosynthesis > RNA polymerase II-dependent transcription > transcription co-activation > MEDIATOR complex > middle module > component MED4 (2):
- MED4
- LOC101246818 (mediator of RNA polymerase II transcription subunit 4)

RNA biosynthesis > RNA polymerase II-dependent transcription > transcription co-activation > MEDIATOR complex > middle module > component MED7 (1):
- LOC101262307 (mediator of RNA polymerase II transcription subunit 7a)

RNA biosynthesis > RNA polymerase II-dependent transcription > transcription co-activation > MEDIATOR complex > middle module > component MED9 (1):
LOC101243664

RNA biosynthesis > RNA polymerase II-dependent transcription > transcription co-activation > MEDIATOR complex > middle module > component MED10 (1):
LOC101259273

RNA biosynthesis > RNA polymerase II-dependent transcription > transcription co-activation > MEDIATOR complex > middle module > component MED21 (1):
LOC101256647

RNA biosynthesis > RNA polymerase II-dependent transcription > transcription co-activation > MEDIATOR complex > middle module > component MED31 (1):
- Solyc03g094030

Identifier: 15.3.4.4.2
Parent bin: RNA biosynthesis > RNA polymerase II-dependent transcription > transcription co-activation > MEDIATOR complex
Child terms with annotated genes: RNA biosynthesis > RNA polymerase II-dependent transcription > transcription co-activation > MEDIATOR complex > middle module > component MED4 (2); RNA biosynthesis > RNA polymerase II-dependent transcription > transcription co-activation > MEDIATOR complex > middle module > component MED7 (1); RNA biosynthesis > RNA polymerase II-dependent transcription > transcription co-activation > MEDIATOR complex > middle module > component MED9 (1); RNA biosynthesis > RNA polymerase II-dependent transcription > transcription co-activation > MEDIATOR complex > middle module > component MED10 (1); RNA biosynthesis > RNA polymerase II-dependent transcription > transcription co-activation > MEDIATOR complex > middle module > component MED21 (1); RNA biosynthesis > RNA polymerase II-dependent transcription > transcription co-activation > MEDIATOR complex > middle module > component MED31 (1)
